AMP biosynthesis via salvage pathway in Nyctereutes procyonoides

Class: Purine metabolism. Proteins placed by automatic annotation (unreviewed entries).

Sub-pathway: AMP from adenine
Step 1 of 1: adenine phosphoribosyltransferase (EC 2.4.2.7). Genes: NYPRO_LOCUS22059 (A0A811ZKN9)
  AMP + diphosphate = 5-phospho-alpha-D-ribose 1-diphosphate + adenine [RHEA:16609]

Sub-pathway: AMP from adenosine
Step 1 of 1: adenosine kinase (EC 2.7.1.20). Genes: NYPRO_LOCUS8473 (A0A811YFR3)
  adenosine + ATP = AMP + ADP + H(+) [RHEA:20824]
